Glucosinolate biosynthesis in Nocardia blacklockiae
Subsystem of 480036.3 (emmamglass/ProbioticsAndWomensHealth), a genome-scale metabolic model of Nocardia blacklockiae. It holds 6 reactions and 1 gene.
The model file names no subsystems; reactions are grouped by the subsystem or pathway that their identifiers have in BiGG, VMH, KEGG or MetaCyc, so a group may be only a fragment of its pathway.
Gene identifiers with a prefix, such as ntp:CRH09_28335, appear to be sequence matches in KEGG and can belong to other species.

1. 2-(2'-methylthio)ethylmalate hydroxymutase (rxn13975_c), EC 5.4.4.-
   2-(2'-Methylthio)ethylmalate <=> 3-(2'-Methylthio)ethylmalate  (cytosol)
   Genes: ntp:CRH09_28335

2. 2-(3'-methylthio)heptylmalate hydroxymutase (rxn14156_c), EC 5.4.4.-
   2-(7'-Methylthio)heptylmalate <=> 3-(7'-Methylthio)heptylmalate  (cytosol)
   Genes: ntp:CRH09_28335

3. 2-(3'-methylthio)butylmalate hydroxymutase (rxn14059_c), EC 5.4.4.-
   2-(4'-Methylthio)butylmalate <=> 3-(4'-Methylthio)butylmalate  (cytosol)
   Genes: ntp:CRH09_28335

4. 2-(3'-methylthio)pentylmalate hydroxymutase (rxn14278_c), EC 5.4.4.-
   2-(5'-Methylthio)pentylmalate <=> 3-(5'-Methylthio)pentylmalate  (cytosol)
   Genes: ntp:CRH09_28335

5. 2-(3'-methylthio)hexylmalate hydroxymutase (rxn13995_c), EC 5.4.4.-
   2-(6'-Methylthio)hexylmalate <=> 3-(6'-Methylthio)hexylmalate  (cytosol)
   Genes: ntp:CRH09_28335

6. 2-(3'-methylthio)propylmalate hydroxymutase (rxn14248_c), EC 5.4.4.-
   2-(3'-Methylthio)propylmalate <=> 3-(3'-Methylthio)propylmalate  (cytosol)
   Genes: ntp:CRH09_28335